Organism: Yoonia litorea. Proteins placed by automatic annotation (unreviewed entries).

Sub-pathway: (R)-lactate from methylglyoxal
Step 2 of 2: hydroxyacylglutathione hydrolase (EC 3.1.2.6). Genes: gloB (SAMN05444714_2160, A0A1I6MUG1)
  an S-(2-hydroxyacyl)glutathione + H2O = a 2-hydroxy carboxylate + glutathione + H(+) [RHEA:21864]

Pathway: methylglyoxal degradation (secondary metabolite metabolism) in Yoonia litorea.
